L-alanine degradation via transaminase pathway in Ramphastos sulfuratus

Class: Amino-acid degradation. Proteins placed by automatic annotation (unreviewed entries).

Sub-pathway: pyruvate from L-alanine
Step 1 of 1: alanine transaminase (EC 2.6.1.2). Genes: Gpt2_0 (RAMSUL_R08851, A0A852BWE7), Gpt2_1 (RAMSUL_R02826, A0A852CC91)
  L-alanine + 2-oxoglutarate = pyruvate + L-glutamate [RHEA:19453]
